Sulfur metabolism in Salmonella enterica subsp enterica serovar Typhimurium str TN061786
Subsystem of AGORA2 Salmonella enterica subsp enterica serovar Typhimurium str TN061786, a genome-scale metabolic model of Salmonella enterica subsp enterica serovar Typhimurium str TN061786, version 2.01. It holds 11 reactions and 20 genes.

- S-Alkyl-L-cysteine S-oxide <=> 2-aminoacrylic acid + Alkyl sulfenate in the cytosol. S-Alkyl-L-cysteine S-oxide alkyl-sulfenate-lyase, encoded by AX02_RS20925 or WP_000130262.1.
- 2 Aryl thiol + Hydroperoxide <=> H2O + alcohol + Oxidized thiol-containing reductant (R-S-S-R) in the cytosol. thiol-containing-reductant:hydroperoxide oxidoreductase, encoded by WP_000152297.1 or WP_001062625.1 or WP_001068686.1.
- Acetoacetate + Coenzyme M + NADP+ <=> CO2 + NADPH + 2-(2-Oxopropylthio)ethanesulfonate in the cytosol. 2-mercaptoethanesulfonate,acetoacetate:NADP+ oxidoreductase, encoded by WP_000537407.1.
- H2O + S-Methyl-3-phospho-1-thio-D-glycerate <=> H+ + S-Methyl-1-thio-D-glycerate + phosphate in the cytosol. S-Methyl-3-phospho-1-thio-D-glycerate phosphohydrolase, encoded by WP_000359655.1 or AX02_RS22650.
- phosphate + Sulfoacetaldehyde => Acetyl phosphate + H+ + Sulfite in the cytosol. Sulfoacetaldehyde acetyltransferase (EC 2.3.3.15), encoded by WP_000132749.1 or AX02_RS05740.
- 3 H2O + Hydrogen sulfide + 3 NADP+ <=> 5 H+ + 3 NADPH + Sulfite in the cytosol. sulfite reductase (NADPH2) (EC 1.8.2.2), encoded by AX02_RS19745 and AX02_RS19740.
- hydrogen cyanide + thiosulfate(2-) <=> H+ + Sulfite + thiocyanate in the cytosol. Thiosulfate Sulfurtransferase (EC 2.8.1.1), encoded by AX02_RS22870.
- ATP + GTP + H2O + sulfate => 5-adenylyl sulfate(2-) + GDP + phosphate + Diphosphate in the cytosol. Sulfate adenyltransferase (EC 2.7.7.4), encoded by AX02_RS19670 and (AX02_RS19675 or WP_000372384.1).
- alpha-D-Glucosyl-1,6-alpha-D-glucosyl-1,6-alpha-D-glucosyl-1,3-1-O- alkyl-2-O-acylglycerol + Phosphoadenosine phosphosulfate <=> 6-Sulfo-alpha-D-glucosyl-1,6-alpha-D-glucosyl-1,6-alpha-D-glucosyl- 1,3-1-O-alkyl-2-O-acylglycerol + H+ + adenosine 3,5-bismonophosphate(4-) in the cytosol. 3-Phosphoadenylylsulfate:triglucosyl-1-O-alkyl-2-O-acylglycerol 6-sulfotransferase, encoded by WP_000460259.1 or WP_000899636.1.
- H2O + Phosphoadenosine phosphosulfate + Reduced thioredoxin => AMP + 2 H+ + phosphate + Sulfite + Oxidized thioredoxin in the cytosol. AMP,sulfite:thioredoxin-disulfide oxidoreductase(adenosine-5-phosphosulfate-forming) (EC 1.8.4.10), encoded by AX02_RS19735 and unknown gene.
- H+ + NADPH + Oxidized thioredoxin <=> NADP+ + Reduced thioredoxin in the cytosol. Thioredoxin reductase (EC 1.8.1.9), encoded by AX02_RS08675.